One subsystem of EMBL GEMs Sinomonas mesophila MPKL 26, a genome-scale metabolic model of Sinomonas mesophila MPKL 26: 9 reactions and 10 genes.
The model file names no subsystems; reactions are grouped by the subsystem or pathway that their identifiers have in BiGG, VMH, KEGG or MetaCyc, so a group may be only a fragment of its pathway.

- 4-Hydroxybenzoate + H+ + NADPH + O2 → H2O + NADP+ + 3,4-Dihydroxybenzoate in the cytosol. 4 hydroxybenzoate NADPHoxygen oxidoreductase  3 hydroxylating (EC 1.14.13.33), encoded by WP_077488783.1.
- O2 + 3,4-Dihydroxybenzoate → 2 H+ + Cis,cis-Butadiene-1,2,4-tricarboxylate in the cytosol. Protocatechuate 3 4 dioxygenase (EC 1.13.11.3), encoded by WP_077488766.1 and WP_077488767.1.
- H+ + Cis,cis-Butadiene-1,2,4-tricarboxylate → 4-Carboxymuconolactone in the cytosol. MUCCY kt (EC 5.5.1.2), encoded by WP_077488768.1.
- H+ + 4-Carboxymuconolactone → CO2 + 5-Oxo-4,5-dihydrofuran-2-acetate in the cytosol. 4CMLCL kt (EC 4.1.1.44), encoded by WP_077488770.1.
- H2O + 5-Oxo-4,5-dihydrofuran-2-acetate → H+ + 3-Oxoadipate in the cytosol. 3-oxoadipate enol-lactone hydrolase (EC 3.1.1.24), encoded by WP_077488769.1.
- Succinyl-CoA + 3-Oxoadipate → 3-Oxoadipyl-CoA + Succinate in the cytosol. 3-oxoadipate CoA-transferase (EC 2.8.3.6), encoded by WP_077488772.1 and WP_077488773.1.
- H+ + NADH + O2 + Benzoate → NAD+ + Cis-1,2-Dihydroxycyclohexa-3,5-diene-1-carboxylate in the cytosol. Benzoate 1,2-dioxygenase (EC 1.14.12.10), no gene assigned.
- NAD+ + Cis-1,2-Dihydroxycyclohexa-3,5-diene-1-carboxylate → CO2 + NADH + Catechol in the cytosol. 1,2-dihydrodihydroxybenzoate dehydrogenase (EC 1.3.1.25), encoded by WP_077488353.1.
- 3-Dehydroshikimate → H2O + 3,4-Dihydroxybenzoate in the cytosol. Dehydroshikimate dehydratase (EC 4.2.1.118), encoded by WP_077488754.1.

Subsystem: Aromatic Compounds Degradation, B Ketoadipate pathway